Organism: Micavibrio aeruginosavorus ARL-13, genome GCF_000226315.1 (Bdellovibrionota); 4 of 9 orthologous groups of one pathway present.

- UbiA, 4-hydroxybenzoate polyprenyltransferase (COG0382; EC 2.5.1.39): MICA_RS01220 (WP_014101831.1, 299 aa)
  an all-trans-polyprenyl diphosphate + 4-hydroxybenzoate = a 4-hydroxy-3-(all-trans-polyprenyl)benzoate + diphosphate
- UbiH, 2-polyprenyl-6-methoxyphenol hydroxylase (COG0654; EC 1.14.13.240): MICA_RS07840 (WP_014103193.1, 418 aa), MICA_RS11495 (WP_236619909.1, 432 aa)
  a 2-(all-trans-polyprenyl)phenol + NADPH + O2 + H(+) = a 3-(all-trans-polyprenyl)benzene-1,2-diol + NADP(+) + H2O
- AarF, Probable protein kinase of UbiI (COG0661): MICA_RS01915 (WP_014101985.1, 458 aa)
- UbiG, 2-polyprenyl-6-hydroxyphenol methylase (COG2227; EC 2.1.1.222): MICA_RS06780 (WP_014102977.1, 251 aa), MICA_RS07710 (WP_014103169.1, 207 aa)
  a 3-(all-trans-polyprenyl)benzene-1,2-diol + S-adenosyl-L-methionine = a 2-methoxy-6-(all-trans-polyprenyl)phenol + S-adenosyl-L-homocysteine + H(+)
Not found in this genome: UbiC (COG3161), UbiD (COG0043), UbiX (COG0163), COQ7 (COG2941), COQ4 (COG5031)

Pathway or system: Ubiquinone biosynthesis.
